Organism: Flammeovirga agarivorans. Proteins placed by automatic annotation (unreviewed entries).

Sub-pathway: L-leucine from 3-methyl-2-oxobutanoate
Step 2 of 4: 3-isopropylmalate dehydratase (EC 4.2.1.33). Genes: leuC (HGP29_16925, A0A7X8XX54), leuD (HGP29_16920, A0A7X8XX72)
  (2R,3S)-3-isopropylmalate = (2S)-2-isopropylmalate [RHEA:32287]
Step 3 of 4: 3-isopropylmalate dehydrogenase (EC 1.1.1.85). Genes: leuB (HGP29_16915, A0A7X8XX45)
  (2R,3S)-3-isopropylmalate + NAD(+) = 4-methyl-2-oxopentanoate + CO2 + NADH [RHEA:32271]
Step 4 of 4: branched-chain-amino-acid transaminase (EC 2.6.1.42). Genes: ilvE (HGP29_07735, A0A7X8SJ44)
  L-leucine + 2-oxoglutarate = 4-methyl-2-oxopentanoate + L-glutamate [RHEA:18321]
  L-valine + 2-oxoglutarate = 3-methyl-2-oxobutanoate + L-glutamate [RHEA:24813]
  L-isoleucine + 2-oxoglutarate = (S)-3-methyl-2-oxopentanoate + L-glutamate [RHEA:24801]
Step 4 of 4: branched-chain-amino-acid transaminase (EC 2.6.1.42). Genes: HGP29_01055 (A0A7X8SGL8)
  L-isoleucine + 2-oxoglutarate = (S)-3-methyl-2-oxopentanoate + L-glutamate [RHEA:24801]
  L-leucine + 2-oxoglutarate = 4-methyl-2-oxopentanoate + L-glutamate [RHEA:18321]
  L-valine + 2-oxoglutarate = 3-methyl-2-oxobutanoate + L-glutamate [RHEA:24813]

Pathway: L-leucine biosynthesis (amino-acid biosynthesis) in Flammeovirga agarivorans.
